Pathway: Streptomycin biosynthesis - Pseudoalteromonas rubra
KEGG pathway prr00521
Organism: Pseudoalteromonas rubra (Prokaryotes > Bacteria > other Gammaproteobacteria > Pseudoalteromonas)
Genes are placed on KEGG's reference pathway by orthology. The organism may not use every step.
Class: Metabolism > Biosynthesis of other secondary metabolites

[Reactions]
- dTDP-glucose => dTDP-4-oxo-6-deoxy-D-glucose. dTDP-glucose <=> dTDP-4-oxo-6-deoxy-D-glucose + H2O (R06513, EC 4.2.1.46). Catalysed by dTDP-glucose 4,6-dehydratase: AT705_18660.
- dTDP-4-dehydro-beta-L-rhamnose => dTDP-L-rhamnose. dTDP-L-rhamnose + NADP+ <=> dTDP-4-dehydro-beta-L-rhamnose + NADPH + H+ (R02777, EC 1.1.1.133). Catalysed by dTDP-4-dehydrorhamnose reductase: AT705_18575.
- D-Glucose 1-phosphate <=> D-Glucose 6-phosphate (R08639, EC 5.4.2.2). Catalysed by phosphoglucomutase: AT705_02420.
- 1D-myo-Inositol 3-phosphate => myo-Inositol. 1D-myo-Inositol 3-phosphate + H2O <=> myo-Inositol + Orthophosphate (R01187, EC 3.1.3.25). Catalysed by myo-inositol-1(or 4)-monophosphatase: AT705_08690.
- D-Glucose => D-Glucose 6-phosphate. ATP + D-Glucose <=> ADP + D-Glucose 6-phosphate (R00299, EC 2.7.1.2). Catalysed by glucokinase: AT705_01415; glucokinase: AT705_23935.
